Clusters of the STRING functional association network
Organism: Amedibacillus dolichus DSM 3991

De novo UMP biosynthetic process: pyrB, pyrC, carA, carB, pyrK, pyrD, pyrF, pyrE, pyrR, EDP10862.1
De novo UMP biosynthetic process: pyrC, pyrK, pyrD, pyrF, pyrE
Pyrimidine metabolism, and GTP diphosphokinase activity: EDP12378.1, dut, EDP12182.1, adk, tmk, upp, EDP11120.1, pdp, EDP11208.1, EDP10853.1, EDP10467.1, EDP10468.1, deoD, tdk, EDP10084.1, EDP10085.1, EDP10314.1
GTP diphosphokinase activity, and Ribonucleoside-diphosphate reductase complex: EDP12378.1, adk, EDP10467.1, EDP10468.1, EDP10314.1
Mixed, incl. Pyrimidine nucleoside metabolic process, and UMP salvage: upp, EDP11120.1, pdp, EDP10853.1, EDP10084.1, EDP10085.1
Proton transmembrane transport, and Inorganic diphosphatase activity: EDP11929.1, EDP11604.1, lepB, atpC, atpD, atpG, atpA, atpH, atpF, atpE, atpB, EDP11614.1, EDP11615.1, EDP11700.1, EDP11057.1, EDP10861.1, EDP10592.1, EDP10593.1, EDP10594.1, EDP10595.1, EDP10596.1, EDP10597.1, atpA-2, atpB-2, atpD-2
ATP synthesis, and Inorganic diphosphatase activity: EDP11929.1, atpC, atpD, atpG, atpA, atpH, atpF, atpE, atpB, EDP11614.1, EDP11615.1, EDP11700.1, EDP11057.1, EDP10861.1
ATP synthesis: atpC, atpD, atpG, atpA, atpH, atpF, atpE, atpB
ATPase-coupled ion transmembrane transporter activity, and ATP synthase subunit C: EDP10593.1, EDP10594.1, EDP10595.1, EDP10596.1, EDP10597.1, atpA-2, atpB-2, atpD-2
Mixed, incl. Endopeptidase activity, and Bacterial chemotaxis: EDP12359.1, pdxB-2, EDP12174.1, EDP12176.1, dapA, lspA, EDP12180.1, EDP12181.1, EDP12183.1, EDP10083.1, hflB
Mixed, incl. Protein catabolic process, and Pseudouridine synthase, RluC/RluD: EDP12359.1, lspA, EDP12180.1, EDP12181.1, EDP12183.1, hflB
Mixed, incl. Bacterial chemotaxis, and Sodium/calcium exchanger protein: pdxB-2, EDP12174.1, EDP12176.1, dapA, EDP10083.1
Mixed, incl. Cation efflux family, and Uracil-DNA glycosylase-like: EDP10421.1, EDP10422.1, EDP10423.1, ung, EDP10425.1
Mixed, incl. Mismatch repair, and SOS response: EDP12380.1, uvrC, EDP11851.1, EDP11874.1, EDP11876.1, rumA, EDP11878.1, gatB, gatA, gatC, EDP11882.1, ligA, EDP11884.1, uvrB, holB, EDP11568.1, EDP11569.1, miaA, mutL, mutS, EDP11573.1, EDP11602.1, EDP11603.1, dnaA, dnaN, dnaX, EDP11657.1, EDP11123.1, EDP11124.1, dnaG, rpoD, EDP11128.1, hup, dinB, EDP11319.1, EDP11347.1, recA, ruvB, ruvA, EDP11394.1, dnaE, EDP11397.1, EDP11399.1, EDP11402.1, holA, priA, EDP10900.1, polC, EDP10438.1, dnaB, EDP10115.1, EDP10121.1, EDP10122.1, dinB-2, EDP10124.1, EDP10144.1, uvrA, hprK, lgt, EDP10299.1
Mixed, incl. Mismatch repair, and SOS response: EDP12380.1, uvrC, EDP11851.1, uvrB, holB, EDP11568.1, EDP11569.1, miaA, mutL, mutS, EDP11573.1, EDP11602.1, EDP11603.1, dnaA, dnaN, dnaX, EDP11657.1, EDP11123.1, EDP11124.1, dnaG, rpoD, EDP11128.1, hup, dinB, EDP11319.1, EDP11347.1, recA, ruvB, ruvA, EDP11394.1, dnaE, EDP11397.1, EDP11399.1, EDP11402.1, holA, priA, EDP10900.1, polC, EDP10438.1, dnaB, EDP10115.1, EDP10121.1, EDP10122.1, dinB-2, EDP10124.1, EDP10144.1, uvrA, hprK, lgt, EDP10299.1
Mixed, incl. Mismatch repair, and DNA-templated DNA replication: EDP12380.1, uvrC, EDP11851.1, uvrB, holB, EDP11568.1, EDP11569.1, miaA, mutL, mutS, EDP11573.1, EDP11602.1, EDP11603.1, dnaA, dnaN, dnaX, EDP11657.1, EDP11123.1, EDP11124.1, dnaG, rpoD, EDP11128.1, hup, dinB, EDP11319.1, EDP11347.1, recA, dnaE, holA, priA, EDP10900.1, polC, EDP10438.1, dnaB, EDP10115.1, EDP10121.1, EDP10122.1, dinB-2, EDP10124.1, EDP10144.1, uvrA, hprK, lgt, EDP10299.1
Mixed, incl. Mismatch repair, and DNA-templated DNA replication: EDP12380.1, uvrC, EDP11851.1, uvrB, holB, EDP11602.1, EDP11603.1, dnaA, dnaN, dnaX, EDP11657.1, EDP11123.1, EDP11124.1, dnaG, rpoD, EDP11128.1, hup, dinB, EDP11319.1, EDP11347.1, recA, dnaE, holA, priA, EDP10900.1, polC, EDP10438.1, dnaB, EDP10115.1, EDP10121.1, EDP10122.1, dinB-2, EDP10124.1, EDP10144.1, uvrA, hprK, lgt, EDP10299.1
Mixed, incl. Mismatch repair, and Primosome complex: EDP12380.1, uvrC, EDP11851.1, uvrB, holB, EDP11602.1, EDP11603.1, dnaA, dnaN, dnaX, EDP11657.1, EDP11123.1, EDP11124.1, dnaG, rpoD, EDP11128.1, hup, EDP11319.1, EDP11347.1, dnaE, holA, priA, polC, EDP10438.1, dnaB, EDP10115.1, EDP10144.1, uvrA, hprK, lgt, EDP10299.1
Mixed, incl. Mismatch repair, and DNA excision: EDP12380.1, uvrC, EDP11851.1, uvrB, holB, EDP11602.1, EDP11603.1, dnaA, dnaN, dnaX, EDP11657.1, hup, EDP11319.1, EDP11347.1, dnaE, holA, priA, polC, EDP10438.1, dnaB, EDP10115.1, EDP10144.1, uvrA, hprK, lgt, EDP10299.1
DNA replication, and Primosome complex: EDP12380.1, EDP11851.1, holB, dnaA, dnaN, dnaX, EDP11657.1, hup, EDP11319.1, EDP11347.1, dnaE, holA, priA, polC, dnaB, EDP10115.1, EDP10144.1, EDP10299.1
Mismatch repair, and Primosome: EDP12380.1, holB, dnaN, dnaX, EDP11657.1, EDP11319.1, EDP11347.1, dnaE, holA, priA, polC, EDP10115.1, EDP10299.1
DNA polymerase complex: holB, dnaN, dnaX, dnaE, holA
Single-stranded DNA-binding protein, and Primosome: EDP12380.1, EDP11319.1, EDP11347.1, priA, EDP10115.1
DNA replication, synthesis of RNA primer, and Chromosome condensation: EDP11851.1, dnaA, hup, dnaB, EDP10144.1
DNA excision, and Lipoprotein: uvrC, uvrB, EDP10438.1, uvrA, hprK, lgt
Mixed, incl. Sigma-70 region 3, and DNA primase activity: EDP11123.1, EDP11124.1, dnaG, rpoD, EDP11128.1
SOS response: dinB, recA, EDP10900.1, dinB-2, EDP10124.1
Mismatch repair, and ThiF family: EDP11568.1, EDP11569.1, miaA, mutL, mutS
Mixed, incl. Holliday junction helicase complex, and Enzyme regulator activity: ruvB, ruvA, EDP11394.1, EDP11397.1, EDP11399.1, EDP11402.1
glutaminyl-tRNA synthase (glutamine-hydrolyzing) activity, and UvrD/REP helicase N-terminal domain: gatB, gatA, gatC, EDP11882.1, ligA, EDP11884.1
Mixed, incl. DNA topoisomerase, type IIA-like domain superfamily, and RecF/RecN/SMC, N-terminal: EDP11641.1, yaaA, recF, gyrB, gyrA, plsY, EDP11085.1, parE, parC, EDP11088.1
DNA topoisomerase, type IIA-like domain superfamily, and RecF/RecN/SMC, N-terminal: EDP11641.1, yaaA, recF, gyrB, gyrA
DNA topoisomerase, type IIA-like domain superfamily, and Lipid biosynthesis: plsY, EDP11085.1, parE, parC, EDP11088.1
Mixed, incl. Base excision repair, and Ribosome assembly: nfo, nth, EDP11366.1, EDP11367.1, EDP11369.1, rsfS, nadD, EDP11372.1, EDP11373.1, yqeG, EDP11375.1, xth, ung-2
Ribosome assembly, and Cytidylyltransferase-like: rsfS, nadD, EDP11372.1, EDP11373.1, yqeG
Mixed, incl. tRNA threonylcarbamoyladenosine modification, and Bacterial nucleoid: EDP12053.1, EDP12054.1, yeaZ, rimI, tsaD, rex, ksgA, rnmV, EDP11515.1, tadA, EDP11651.1, recR, EDP11653.1, EDP10642.1
tRNA threonylcarbamoyladenosine modification, and Acetyltransferase (GNAT) family: EDP12054.1, yeaZ, rimI, tsaD, rex
Bacterial nucleoid, and MafB19-like deaminase: tadA, EDP11651.1, recR, EDP11653.1, EDP10642.1
Mixed, incl. Isoprenoid metabolic process, and DNA catabolic process: ispE, mfd, pth, EDP11627.1, EDP11628.1, EDP11629.1, ispF, ispH, ispG, EDP11193.1, EDP11194.1, xerC, EDP11196.1, recN, EDP11202.1, dxs, EDP11204.1, xseB, xseA, nusB, EDP11209.1, EDP11217.1, dxr, EDP10634.1, ispD
Mixed, incl. Isoprenoid metabolic process, and DNA catabolic process: ispE, ispF, ispH, ispG, EDP11193.1, EDP11194.1, xerC, EDP11196.1, recN, EDP11202.1, dxs, EDP11204.1, xseB, xseA, nusB, EDP11209.1, dxr, EDP10634.1, ispD
